# Phytohormone action > ethylene > perception and signal transduction > signal transducer (EIN2)

Organism: Selaginella moellendorffii
Source: MapMan bin assignment (PLAZA 5.0)

Genes assigned to this bin (1):
- SMO334G0103

Identifier: 11.5.2.6
Parent bin: Phytohormone action > ethylene > perception and signal transduction
